Organism: Mus musculus (translated from human by orthology)
Modification: phosphorylation
Evidence: text mining, prediction, high-throughput screens or automatic expansion of pathway diagrams; not curated as such by hand; the effect may be indirect

Proteins and sites reported downstream:
Cd274: Thr181 [Sparser; PMID 33114576]
Cdh5: Tyr658 [REACH; PMID 23306156]
Cdk2: Thr39 [PhosphoNetworks]; Thr160 [PhosphoNetworks]
Chuk: Thr23 [Sparser; PMID 27444205]
Foxa3: Ser172 [REACH, Sparser; PMID 32768436]
Lipe: Ser553 [REACH; PMID 21338323]; Ser557 [REACH; PMID 21338323]
Nme1: Ser122 [RLIMS-P; PMID 16847342, 17135357]
Prkaca: Thr49 [PhosphoNetworks]; Thr198 [PhosphoNetworks]
Prkcq: Thr538 [REACH; PMID 22330070]
Rad51: Thr309 [PhosphoNetworks]
Tsc2: Ser1348 [Sparser; PMID 30388025, 35096832]
Vasp: Ser153 [Sparser; PMID 24401601]; Ser235 [Sparser; PMID 24401601]

Upstream protein: Prkaa1
Protein name: 5'-AMP-activated protein kinase catalytic subunit alpha-1